Nucleotides and nucleic acids in Thalassobacillus devorans MSP14
Subsystem of EMBL GEMs Thalassobacillus devorans MSP14, a genome-scale metabolic model of Thalassobacillus devorans MSP14. It holds 13 reactions and 8 genes.
The model file names no subsystems; reactions are grouped by the subsystem or pathway that their identifiers have in BiGG, VMH, KEGG or MetaCyc, so a group may be only a fragment of its pathway.

reaction | equation | compartment | EC | gene rule | PMID
3  nucleotidase  3  AMP | H2O + 3'-AMP → Adenosine + Phosphate | cytosol | 3.1.3.6 | WP_084315724.1 | -
3  nucleotidase  3  UMP | H2O + 3'-UMP → Phosphate + Uridine | cytosol | 3.1.3.6 | WP_084315724.1 | -
3  nucleotidase  3  cMP | H2O + 3'-cmp → Cytidine + Phosphate | cytosol | 3.1.3.6 | WP_084315724.1 | -
3  nucleotidase  guanosine 3  phosphate | H2O + 3'-GMP → Guanosine + Phosphate | cytosol | 3.1.3.6 | WP_084315724.1 | -
Deoxycytidine kinase | ATP + Deoxycytidine → ADP + DCMP + H+ | cytosol | 2.7.1.145, 2.7.1.213, 2.7.1.74 | WP_028784495.1 | -
Deoxyinosine kinase | ATP + Deoxyinosine → ADP + DIMP | cytosol | - | WP_028784496.1 | -
NAD kinase  GTP | GTP + NAD+ → GDP + H+ + NADP+ | cytosol | 2.7.1.23 | WP_028782075.1 | -
NAD kinase  dATP | DATP + NAD+ → DADP + H+ + NADP+ | cytosol | 2.7.1.23 | WP_028782075.1 | -
NAD kinase  dGTP | DGTP + NAD+ → DGDP + H+ + NADP+ | cytosol | 2.7.1.23 | WP_028782075.1 | -
NAD kinase  dCTP | DCTP + NAD+ → DCDP + H+ + NADP+ | cytosol | 2.7.1.23 | WP_028782075.1 | -
NAD kinase  dTTP | DTTP + NAD+ → DTDP + H+ + NADP+ | cytosol | 2.7.1.23 | WP_028782075.1 | -
Phosphoribosylformylglycinamidine synthase | ATP + N2-Formyl-N1-(5-phospho-D-ribosyl)glycinamide + L-Glutamine + H2O → ADP + 2-(Formamido)-N1-(5-phospho-D-ribosyl)acetamidine + L-Glutamate + 2 H+ + Phosphate | cytosol | 6.3.5.3 | WP_028784671.1 and WP_028784672.1 and WP_028784673.1 | -
Phosphoribosylaminoimidazole synthetase | ATP + 2-(Formamido)-N1-(5-phospho-D-ribosyl)acetamidine → ADP + 5-amino-1-(5-phospho-D-ribosyl)imidazole + H+ + Phosphate | cytosol | 6.3.3.1 | WP_028784675.1 | -

Genes: WP_084315724.1, WP_028784495.1, WP_028784496.1, WP_028782075.1, WP_028784675.1, WP_028784671.1, WP_028784672.1, WP_028784673.1